EMBL GEMs Alkalispirochaeta americana ASpG1: Glycine and Serine Metabolism
Organism: Alkalispirochaeta americana ASpG1
10 reactions and 9 genes.
The model file names no subsystems; reactions are grouped by the subsystem or pathway that their identifiers have in BiGG, VMH, KEGG or MetaCyc, so a group may be only a fragment of its pathway.

- NADP+ + D-Serine <-> 2-Aminomalonate semialdehyde + H+ + NADPH in the cytosol. D-serine dehydrogenase, encoded by WP_094336455.1.
- NADP+ + L-Serine <-> 2-Aminomalonate semialdehyde + H+ + NADPH in the cytosol. L-serine dehydrogenase (EC 1.1.1.276), encoded by WP_094336455.1.
- ATP + (R)-Glycerate -> D-Glycerate 2-phosphate + ADP + H+ in the cytosol. Glycerate kinase (EC 2.7.1.31), encoded by WP_076488413.1.
- 3-Phospho-D-glycerate + NAD+ -> 3-Phosphohydroxypyruvate + H+ + NADH in the cytosol. Phosphoglycerate dehydrogenase (EC 1.1.1.95), encoded by WP_076488398.1.
- 3-Phosphohydroxypyruvate + L-Glutamate -> 2-Oxoglutarate + O-Phospho-L-serine in the cytosol. Phosphoserine transaminase (EC 2.6.1.52), encoded by WP_076488391.1.
- H2O + O-Phospho-L-serine -> Phosphate + L-Serine in the cytosol. Phosphoserine phosphatase (L-serine) (EC 3.1.3.3), encoded by WP_076488554.1 or WP_076488956.1.
- L-Serine + 5,6,7,8-Tetrahydrofolate <-> Glycine + H2O + 5,10-Methylenetetrahydrofolate in the cytosol. Glycine hydroxymethyltransferase, reversible (EC 2.1.2.1), encoded by WP_076487549.1.
- Acetyl-CoA + Glycine <-> L-2-Amino-3-oxobutanoate + CoA in the cytosol. Glycine C-acetyltransferase (EC 2.3.1.37), encoded by WP_076489757.1.
- L-Serine -> Ammonium + Pyruvate in the cytosol. L-serine deaminase (EC 4.3.1.19), encoded by WP_083943858.1.
- D-Serine -> Ammonium + Pyruvate in the cytosol. D-serine deaminase (EC 4.3.1.18), encoded by WP_083943858.1.